Organism: Poecile atricapillus. Proteins placed by automatic annotation (unreviewed entries).

Member: L-serine-phosphatidylethanolamine phosphatidyltransferase (EC 2.7.8.29). Genes: Ptdss1_1 (POEATR_R06325, A0A7K7QNB4)
  a 1,2-diacyl-sn-glycero-3-phosphoethanolamine + L-serine = a 1,2-diacyl-sn-glycero-3-phospho-L-serine + ethanolamine [RHEA:27606]
  1-hexadecanoyl-2-(9Z-octadecenoyl)-sn-glycero-3-phosphoethanolamine + L-serine = 1-hexadecanoyl-2-(9Z-octadecenoyl)-sn-glycero-3-phospho-L-serine + ethanolamine [RHEA:41484]
  1-octadecanoyl-2-(5Z,8Z,11Z,14Z)-eicosatetraenoyl-sn-glycero-3-phosphoethanolamine + L-serine = 1-octadecanoyl-2-(5Z,8Z,11Z,14Z)-eicosatetraenoyl-sn-glycero-3-phosphoserine + ethanolamine [RHEA:41500]
  1-(1Z-octadecenyl)-2-(4Z,7Z,10Z,13Z,16Z,19Z-docosahexaenoyl)-sn-glycero-3-phosphoethanolamine + L-serine = 1-(1Z-octadecenyl)-2-(4Z,7Z,10Z,13Z,16Z,19Z-docosahexaenoyl)-sn-glycero-3-phospho-L-serine + ethanolamine [RHEA:41496]
  1-(1Z-octadecenyl)-2-(9Z-octadecenoyl)-sn-glycero-3-phosphoethanolamine + L-serine = 1-(1Z-octadecenyl)-2-(9Z-octadecenoyl)-sn-glycero-3-phospho-L-serine + ethanolamine [RHEA:41600]
  1-(1Z-octadecenyl)-2-(5Z,8Z,11Z,14Z- eicosatetraenoyl)-sn-glycero-3-phosphoethanolamine + L-serine = 1-(1Z-octadecenyl)-2-(5Z,8Z,11Z,14Z-eicosatetraenoyl)-sn-glycero-3-phospho-L-serine + ethanolamine [RHEA:41604]
  1-octadecanoyl-2-(4Z,7Z,10Z,13Z,16Z,19Z-docosahexaenoyl)-sn-glycero-3-phosphoethanolamine + L-serine = 1-octadecanoyl-2-(4Z,7Z,10Z,13Z,16Z,19Z-docosahexaenoyl)-sn-glycero-3-phosphoserine + ethanolamine [RHEA:41492]
  1-hexadecanoyl-2-(4Z,7Z,10Z,13Z,16Z,19Z-docosahexaenoyl)-sn-glycero-3-phosphoethanolamine + L-serine = 1-hexadecanoyl-2-(4Z,7Z,10Z,13Z,16Z,19Z-docosahexaenoyl)-sn-glycero-3-phosphoserine + ethanolamine [RHEA:41488]
  1-octadecanoyl-2-(9Z-octadecenoyl)-sn-glycero-3-phosphoethanolamine + L-serine = 1-octadecanoyl-2-(9Z-octadecenoyl)-sn-glycero-3-phospho-L-serine + ethanolamine [RHEA:40795]
Member: L-serine-phosphatidylethanolamine phosphatidyltransferase (EC 2.7.8.29). Genes: Ptdss1_0 (POEATR_R04771, A0A7K7Q4T7)
  a 1,2-diacyl-sn-glycero-3-phosphoethanolamine + L-serine = a 1,2-diacyl-sn-glycero-3-phospho-L-serine + ethanolamine [RHEA:27606]
  a 1,2-diacyl-sn-glycero-3-phosphocholine + L-serine = a 1,2-diacyl-sn-glycero-3-phospho-L-serine + choline [RHEA:45088]

Pathway: phosphatidylserine biosynthesis (phospholipid metabolism) in Poecile atricapillus.
